Protoheme biosynthesis in Acinetobacter bohemicus

Class: Porphyrin-containing compound metabolism. Proteins placed by automatic annotation (unreviewed entries).

Sub-pathway: protoheme from protoporphyrin-IX
Step 1 of 1: protoporphyrin ferrochelatase (EC 4.98.1.1); coproporphyrin ferrochelatase (EC 4.99.1.9). Genes: hemH (SAMN05444586_1002225, A0A1I6PPG5)
  heme b + 2 H(+) = protoporphyrin IX + Fe(2+) [RHEA:22584]
  Fe-coproporphyrin III + 2 H(+) = coproporphyrin III + Fe(2+) [RHEA:49572]
